7-cyano-7-deazaguanine biosynthesis in Coraliomargarita sinensis

Class: Purine metabolism. Proteins placed by automatic annotation (unreviewed entries).

Member: 6-carboxytetrahydropterin synthase (EC 4.1.2.50). Genes: DDZ13_02245 (A0A317ZNA3)
  7,8-dihydroneopterin 3'-triphosphate + H2O = 6-carboxy-5,6,7,8-tetrahydropterin + triphosphate + acetaldehyde + 2 H(+) [RHEA:27966]
Member: 7-carboxy-7-deazaguanine synthase (EC 4.3.99.3). Genes: queE (DDZ13_02240, A0A317ZL06)
  6-carboxy-5,6,7,8-tetrahydropterin + H(+) = 7-carboxy-7-carbaguanine + NH4(+) [RHEA:27974]
Member: 7-cyano-7-deazaguanine synthase (EC 6.3.4.20). Genes: queC (DDZ13_02250, A0A317ZJ13)
  7-carboxy-7-carbaguanine + NH4(+) + 2 ATP = 7-cyano-7-carbaguanine + 2 AMP + 2 diphosphate + 2 H(+) [RHEA:27982]
